Organism: Coffea canephora
Source: MapMan bin assignment (PLAZA 5.0)

Genes assigned to this bin (2):
- Cc01_g08870
- Cc06_g06180

MapMan bin: Cell cycle organisation > organelle division > mitochondrion and peroxisome division > mitochondrial fission factor (NETWORK/ELM1)
Identifier: 13.6.2.4
Parent bin: Cell cycle organisation > organelle division > mitochondrion and peroxisome division
